A KEGG organism pathway
Organism: Luteolibacter ambystomatis (Prokaryotes > Bacteria > Verrucomicrobiota > Luteolibacter)
Derived from the reference map by orthology, which does not show that the pathway is active here.

Reactions
  3-Hydroxyanthranilate => Cinnavalininate. 2 3-Hydroxyanthranilate + 4 Oxygen <=> Cinnavalininate + 2 Superoxide + 2 Hydrogen peroxide + 2 H+ (R02670, EC 1.11.1.6). Catalysed by catalase: KBB96_10020, KBB96_16830.
  2-Oxoadipate => Glutaryl-CoA. 2-Oxoadipate + CoA + NAD+ <=> Glutaryl-CoA + CO2 + NADH + H+ (R01933, EC 1.2.1.-). Catalysed by dihydrolipoyl dehydrogenase: lpdA (KBB96_17190); 2-oxoglutarate dehydrogenase E2 component (dihydrolipoamide succinyltransferase): sucB (KBB96_06055), KBB96_11915.
  Crotonoyl-CoA => (S)-3-Hydroxybutanoyl-CoA. (S)-3-Hydroxybutanoyl-CoA <=> Crotonoyl-CoA + H2O (R03026, EC 4.2.1.17). Catalysed by 3-hydroxyacyl-CoA dehydrogenase / enoyl-CoA hydratase / 3-hydroxybutyryl-CoA epimerase: KBB96_12880.
  (S)-3-Hydroxybutanoyl-CoA => Acetoacetyl-CoA. (S)-3-Hydroxybutanoyl-CoA + NAD+ <=> Acetoacetyl-CoA + NADH + H+ (R01975, EC 1.1.1.35). Catalysed by 3-hydroxyacyl-CoA dehydrogenase / enoyl-CoA hydratase / 3-hydroxybutyryl-CoA epimerase: KBB96_12880.

The pathway described above: Tryptophan metabolism - Luteolibacter ambystomatis
KEGG pathway lamb00380
Class: Metabolism > Amino acid metabolism
